Organism: Dyadobacter frigoris. Proteins placed by automatic annotation (unreviewed entries).

Sub-pathway: D-xylulose 5-phosphate from L-arabinose (bacterial route)
Step 1 of 3: L-arabinose isomerase (EC 5.3.1.4). Genes: araA (FDK13_13785, A0A4U6D2E4)
  beta-L-arabinopyranose = L-ribulose [RHEA:14821]
Step 2 of 3: ribulokinase (EC 2.7.1.16). Genes: araB (FDK13_13790, A0A4U6D2H3)
  L-ribulose + ATP = L-ribulose 5-phosphate + ADP + H(+) [RHEA:22072]
  D-ribulose + ATP = D-ribulose 5-phosphate + ADP + H(+) [RHEA:17601]

Pathway: L-arabinose degradation via L-ribulose (carbohydrate degradation) in Dyadobacter frigoris.
